Fatty Acid Metabolism in Nitrospira defluvii
Subsystem of EMBL GEMs Nitrospira defluvii, a genome-scale metabolic model of Nitrospira defluvii. It holds 5 reactions and 1 gene.
The model file names no subsystems; reactions are grouped by the subsystem or pathway that their identifiers have in BiGG, VMH, KEGG or MetaCyc, so a group may be only a fragment of its pathway.

1. Palmitoyl CoA desaturase  n C160CoA   n C161CoA, EC 1.14.19.1
   H+ + NADPH + O2 + Palmitoyl-CoA (n-C16:0CoA) => 2 H2O + Hexadecenoyl-CoA (n-C16:1CoA) + NADP+  (cytosol)
   Genes: WP_013248062.1

2. Stearoyl CoA desaturase  n C180CoA   n C181CoA, EC 1.14.19.1
   H+ + NADPH + O2 + Stearoyl-CoA (n-C18:0CoA) => 2 H2O + NADP+ + Octadecenoyl-CoA (n-C18:1CoA)  (cytosol)
   Genes: WP_013248062.1

3. Fatty acid synthase  n C80   lumped reaction, EC 2.3.1.85
   Acetyl-CoA + 8 H+ + 3 Malonyl-CoA + 6 NADPH => 3 CO2 + 4 CoA + 2 H2O + 6 NADP+ + Octanoate (n-C8:0)  (cytosol)

4. PLIPA1E160, EC 3.1.1.32
   H2O + Phosphatidylethanolamine (dihexadecanoyl, n-C16:0) => 2-Acyl-sn-glycero-3-phosphoethanolamine (n-C16:0) + H+ + Hexadecanoate (n-C16:0)  (cytosol)

5. PLIPA1E180, EC 3.1.1.32
   H2O + Phosphatidylethanolamine (dioctadecanoyl, n-C18:0) => 2-Acyl-sn-glycero-3-phosphoethanolamine (n-C18:0) + H+ + Octadecanoate (n-C18:0)  (cytosol)